# Oxidative phosphorylation - Weissella paramesenteroides
KEGG pathway wpa00190
Organism: Weissella paramesenteroides (Prokaryotes > Bacteria > Bacilli > Weissella)
Genes are placed on KEGG's reference pathway by orthology. The organism may not use every step.
Class: Metabolism > Energy metabolism

[Genes]
  CO680_00485: NAD(P)/FAD-dependent oxidoreductase [K03885; EC 1.6.5.9]
  CO680_01575: cytochrome ubiquinol oxidase subunit I [K00425; EC 7.1.1.7]
  cydB (CO680_01580): cytochrome d ubiquinol oxidase subunit II [K00426; EC 7.1.1.7]
  CO680_09570: F0F1 ATP synthase subunit alpha [K02111; EC 7.1.2.2, 7.2.2.1]
  atpD (CO680_09580): F0F1 ATP synthase subunit beta [K02112; EC 7.1.2.2, 7.2.2.1]
  CO680_09575: F0F1 ATP synthase subunit gamma [K02115]
  CO680_09565: F0F1 ATP synthase subunit delta [K02113]
  CO680_09585: F0F1 ATP synthase subunit epsilon [K02114]
  CO680_09550: F0F1 ATP synthase subunit A [K02108]
  atpF (CO680_09560): ATP synthase F0 subunit B [K02109]
  CO680_09555: F0F1 ATP synthase subunit C [K02110]
  CO680_02995: manganese-dependent inorganic pyrophosphatase [K15986; EC 3.6.1.1]
  CO680_07565: RNA degradosome polyphosphate kinase [K00937; EC 2.7.4.1]

[Modules complete in this genome]
  F-type ATPase, prokaryotes and chloroplasts (M00157)
